L-asparagine biosynthesis in Bacteroides cellulosilyticus CL02T12C19

Class: Amino-acid biosynthesis. Proteins placed by automatic annotation (unreviewed entries).

Sub-pathway: L-asparagine from L-aspartate (ammonia route)
Step 1 of 1: aspartate--ammonia ligase (EC 6.3.1.1). Genes: asnA (HMPREF1062_04981, I9Q4I1)
  L-aspartate + NH4(+) + ATP = L-asparagine + AMP + diphosphate + H(+) [RHEA:11372]
